Aminoacyl-tRNA biosynthesis - Intestinimonas butyriciproducens
KEGG pathway ibu00970
Organism: Intestinimonas butyriciproducens (Prokaryotes > Bacteria > Clostridia > Intestinimonas)
Projected from a reference pathway through KEGG orthologs, so not all of it need apply to this organism.
Class: Genetic Information Processing > Translation

Reactions
  L-Tyrosine => L-Tyrosyl-tRNA(Tyr). ATP + L-Tyrosine + tRNA(Tyr) <=> AMP + Diphosphate + L-Tyrosyl-tRNA(Tyr) (R02918, EC 6.1.1.1). Catalysed by tyrosyl-tRNA synthetase: IB211_01685c.
  L-Alanine => L-Alanyl-tRNA. ATP + L-Alanine + tRNA(Ala) <=> AMP + Diphosphate + L-Alanyl-tRNA (R03038, EC 6.1.1.7). Catalysed by alanyl-tRNA synthetase: IB211_00865.
  L-Arginine => L-Arginyl-tRNA(Arg). ATP + L-Arginine + tRNA(Arg) <=> AMP + Diphosphate + L-Arginyl-tRNA(Arg) (R03646, EC 6.1.1.19). Catalysed by arginyl-tRNA synthetase: IB211_02755c.
  L-Aspartate => L-Aspartyl-tRNA(Asn). ATP + L-Aspartate + tRNA(Asn) <=> AMP + Diphosphate + L-Aspartyl-tRNA(Asn) (R03647, EC 6.1.1.23). Catalysed by nondiscriminating aspartyl-tRNA synthetase: IB211_01416.
  L-Asparagine => L-Asparaginyl-tRNA(Asn). ATP + L-Asparagine + tRNA(Asn) <=> AMP + Diphosphate + L-Asparaginyl-tRNA(Asn) (R03648, EC 6.1.1.22). Catalysed by asparaginyl-tRNA synthetase: IB211_02654c.
  L-Asparaginyl-tRNA(Asn) => L-Aspartyl-tRNA(Asn). L-Asparaginyl-tRNA(Asn) + L-Glutamate + Orthophosphate + ADP <=> L-Aspartyl-tRNA(Asn) + L-Glutamine + ATP + H2O (R04212, EC 6.3.5.6). Catalysed by aspartyl-tRNA(Asn)/glutamyl-tRNA(Gln) amidotransferase subunit A: IB211_02581, IB211_02583, IB211_01418; aspartyl-tRNA(Asn)/glutamyl-tRNA(Gln) amidotransferase subunit B: IB211_01419; aspartyl-tRNA(Asn)/glutamyl-tRNA(Gln) amidotransferase subunit C: IB211_01417.
  L-Cysteine => L-Cysteinyl-tRNA(Cys). ATP + L-Cysteine + tRNA(Cys) <=> AMP + Diphosphate + L-Cysteinyl-tRNA(Cys) (R03650, EC 6.1.1.16). Catalysed by cysteinyl-tRNA synthetase: IB211_02179c.
  L-Glutamine => Glutaminyl-tRNA. ATP + L-Glutamine + tRNA(Gln) <=> AMP + Diphosphate + Glutaminyl-tRNA (R03652, EC 6.1.1.18). Catalysed by glutaminyl-tRNA synthetase: IB211_01038c.
  Glutaminyl-tRNA => L-Glutamyl-tRNA(Gln). Glutaminyl-tRNA + L-Glutamate + Orthophosphate + ADP <=> L-Glutamyl-tRNA(Gln) + L-Glutamine + ATP + H2O (R03905, EC 6.3.5.7). Catalysed by aspartyl-tRNA(Asn)/glutamyl-tRNA(Gln) amidotransferase subunit A: IB211_02581, IB211_02583, IB211_01418; aspartyl-tRNA(Asn)/glutamyl-tRNA(Gln) amidotransferase subunit B: IB211_01419; aspartyl-tRNA(Asn)/glutamyl-tRNA(Gln) amidotransferase subunit C: IB211_01417.
  Glycine => Glycyl-tRNA(Gly). ATP + Glycine + tRNA(Gly) <=> AMP + Diphosphate + Glycyl-tRNA(Gly) (R03654, EC 6.1.1.14). Catalysed by glycyl-tRNA synthetase: IB211_00014c.
  L-Histidine => L-Histidyl-tRNA(His). ATP + L-Histidine + tRNA(His) <=> AMP + Diphosphate + L-Histidyl-tRNA(His) (R03655, EC 6.1.1.21). Catalysed by histidyl-tRNA synthetase: IB211_03378.
  L-Isoleucine => L-Isoleucyl-tRNA(Ile). ATP + L-Isoleucine + tRNA(Ile) <=> AMP + Diphosphate + L-Isoleucyl-tRNA(Ile) (R03656, EC 6.1.1.5). Catalysed by isoleucyl-tRNA synthetase: IB211_00183.
  L-Leucine => L-Leucyl-tRNA. ATP + L-Leucine + tRNA(Leu) <=> AMP + Diphosphate + L-Leucyl-tRNA (R03657, EC 6.1.1.4). Catalysed by leucyl-tRNA synthetase: IB211_02258c.
  L-Lysine => L-Lysyl-tRNA. ATP + L-Lysine + tRNA(Lys) <=> AMP + Diphosphate + L-Lysyl-tRNA (R03658, EC 6.1.1.6). Catalysed by lysyl-tRNA synthetase, class II: IB211_02204c.
  L-Methionine => L-Methionyl-tRNA. ATP + L-Methionine + tRNA(Met) <=> AMP + Diphosphate + L-Methionyl-tRNA (R03659, EC 6.1.1.10). Catalysed by methionyl-tRNA synthetase: IB211_00190.
  L-Methionyl-tRNA + 10-Formyltetrahydrofolate <=> Tetrahydrofolate + N-Formylmethionyl-tRNA (R03940, EC 2.1.2.9). Catalysed by methionyl-tRNA formyltransferase: IB211_01626.
  L-Phenylalanine => L-Phenylalanyl-tRNA(Phe). ATP + L-Phenylalanine + tRNA(Phe) <=> AMP + Diphosphate + L-Phenylalanyl-tRNA(Phe) (R03660, EC 6.1.1.20). Catalysed by phenylalanyl-tRNA synthetase alpha chain: IB211_02062; phenylalanyl-tRNA synthetase beta chain: IB211_02063.
  L-Proline => L-Prolyl-tRNA(Pro). ATP + L-Proline + tRNA(Pro) <=> AMP + Diphosphate + L-Prolyl-tRNA(Pro) (R03661, EC 6.1.1.15). Catalysed by prolyl-tRNA synthetase: IB211_00252c.
  L-Serine => L-Seryl-tRNA(Ser). ATP + L-Serine + tRNA(Ser) <=> AMP + Diphosphate + L-Seryl-tRNA(Ser) (R03662, EC 6.1.1.11). Catalysed by seryl-tRNA synthetase: IB211_03371.
  L-Threonine => L-Threonyl-tRNA(Thr). ATP + L-Threonine + tRNA(Thr) <=> AMP + Diphosphate + L-Threonyl-tRNA(Thr) (R03663, EC 6.1.1.3). Catalysed by threonyl-tRNA synthetase: IB211_02950c.
  L-Tryptophan => L-Tryptophanyl-tRNA(Trp). ATP + L-Tryptophan + tRNA(Trp) <=> AMP + Diphosphate + L-Tryptophanyl-tRNA(Trp) (R03664, EC 6.1.1.2). Catalysed by tryptophanyl-tRNA synthetase: IB211_02035c.
  L-Valine => L-Valyl-tRNA(Val). ATP + L-Valine + tRNA(Val) <=> AMP + Diphosphate + L-Valyl-tRNA(Val) (R03665, EC 6.1.1.9). Catalysed by valyl-tRNA synthetase: IB211_01161.
  L-Aspartate => L-Aspartyl-tRNA(Asp). tRNA(Asp) + L-Aspartate + ATP <=> L-Aspartyl-tRNA(Asp) + Diphosphate + AMP (R05577, EC 6.1.1.12, 6.1.1.23). Catalysed by aspartyl-tRNA synthetase: IB211_03379; nondiscriminating aspartyl-tRNA synthetase: IB211_01416.
  L-Glutamate => L-Glutamyl-tRNA(Glu). tRNA(Glu) + L-Glutamate + ATP <=> L-Glutamyl-tRNA(Glu) + Diphosphate + AMP (R05578, EC 6.1.1.17). Catalysed by glutamyl-tRNA synthetase: IB211_01157, IB211_02036.
  L-Serine => L-Seryl-tRNA(Sec). ATP + L-Serine + tRNA(Sec) <=> AMP + Diphosphate + L-Seryl-tRNA(Sec) (R08218, EC 6.1.1.11). Catalysed by seryl-tRNA synthetase: IB211_03371.

Other genes on the map
  IB211_tRNA00026: tRNA-Ala [K14218]
  IB211_tRNA00004: tRNA-Ala [K14218]
  IB211_tRNA00051: tRNA-Ala [K14218]
  IB211_tRNA00027: tRNA-Ala [K14218]
  IB211_tRNA00053: tRNA-Ala [K14218]
  IB211_tRNA00032: tRNA-Arg [K14219]
  IB211_tRNA00034: tRNA-Arg [K14219]
  IB211_tRNA00047: tRNA-Asn [K14220]
  IB211_tRNA00019: tRNA-Asp [K14221]
  IB211_tRNA00044: tRNA-Asp [K14221]
  IB211_tRNA00016: tRNA-Cys [K14222]
  IB211_tRNA00030: tRNA-Gln [K14223]
  IB211_tRNA00023: tRNA-Gln [K14223]
  IB211_tRNA00040: tRNA-Glu [K14224]
  IB211_tRNA00006: tRNA-Glu [K14224]
  IB211_tRNA00049: tRNA-Glu [K14224]
  IB211_tRNA00021: tRNA-Gly [K14225]
  IB211_tRNA00017: tRNA-Gly [K14225]
  IB211_tRNA00042: tRNA-Gly [K14225]
  IB211_tRNA00033: tRNA-Gly [K14225]
  IB211_tRNA00031: tRNA-His [K14226]
  IB211_tRNA00003: tRNA-Ile [K14227]
  IB211_tRNA00052: tRNA-Ile [K14227]
  IB211_tRNA00008: tRNA-Leu [K14228]
  IB211_tRNA00005: tRNA-Lys [K14229]
  IB211_tRNA00050: tRNA-Lys [K14229]
  IB211_tRNA00048: tRNA-Lys [K14229]
  IB211_tRNA00038: tRNA-Met [K14230]
  IB211_tRNA00041: tRNA-Met [K14230]
  IB211_tRNA00046: tRNA-Met [K14230]
  IB211_tRNA00018: tRNA-Phe [K14231]
  IB211_tRNA00024: tRNA-Pro [K14232]
  IB211_tRNA00022: tRNA-Pro [K14232]
  IB211_tRNA00013: tRNA-Ser [K14233]
  IB211_tRNA00015: tRNA-Ser [K14233]
  IB211_tRNA00035: tRNA-Thr [K14234]
  IB211_tRNA00043: tRNA-Thr [K14234]
  IB211_tRNA00045: tRNA-Trp [K14235]
  IB211_tRNA00036: tRNA-Tyr [K14236]
  IB211_tRNA00002: tRNA-Val [K14237]
  IB211_tRNA00020: tRNA-Val [K14237]
